Organism: Cucumis sativus L.
Source: MapMan bin assignment (PLAZA 5.0)

Genes assigned to this bin (3):
- CsaV3_1G040000
- CsaV3_2G001660
- CsaV3_3G023420

MapMan bin: Carbohydrate metabolism > nucleotide sugar biosynthesis > UDP-D-glucuronic acid biosynthesis > myo-inositol oxidation pathway (MIOP) > myo-inositol oxygenase
Identifier: 3.13.3.2.1
Parent bin: Carbohydrate metabolism > nucleotide sugar biosynthesis > UDP-D-glucuronic acid biosynthesis > myo-inositol oxidation pathway (MIOP)
